A KEGG organism pathway
Organism: Agrobacterium leguminum (Prokaryotes > Bacteria > Alphaproteobacteria > Agrobacterium)
The steps and any description are KEGG's general ones. This genome's genes are matched to them by orthology.

Reactions:
  di-trans,poly-cis-Undecaprenyl diphosphate => di-trans,poly-cis-Undecaprenyl phosphate. di-trans,poly-cis-Undecaprenyl diphosphate + H2O <=> di-trans,poly-cis-Undecaprenyl phosphate + Orthophosphate (R05627, EC 3.6.1.27). Catalysed by undecaprenyl-diphosphatase: CFBP4996_03370, CFBP4996_14395.

Name of this pathway: Teichoic acid biosynthesis - Agrobacterium leguminum
KEGG pathway aleg00552
Class: Metabolism > Glycan biosynthesis and metabolism

Teichoic acids (TAs) are a class of cell surface glycopolymers found in the cell wall of Gram-positive bacteria. They are anionic polymers consisting of glycerol phosphate (GroP) or ribitol phosphate (RboP) repeat units linked by phosphodiester bonds. There are two types of teichoic acids: wall teichoic acid (WTA), which is attached to peptidoglycan by a disaccharide linkage unit, and lipoteichoic acid (LTA), which is attached to the plasma membrane by the Glc-DAG anchor. The repat units of both WTA and LTA may further be modified by glycosyl residues and/or D-alanine esters, generating structural variations.
